LPS core biosynthesis in Candidatus Protochlamydia amoebophila UWE25

Class: Bacterial outer membrane biogenesis. Proteins placed by automatic annotation (unreviewed entries).

Member: lipid IVA 3-deoxy-D-manno-octulosonic acid transferase (EC 2.4.99.12); (Kdo)-lipid IVA 3-deoxy-D-manno-octulosonic acid transferase (EC 2.4.99.13); (Kdo)2-lipid IVA (2-8) 3-deoxy-D-manno-octulosonic acid transferase (EC 2.4.99.14). Genes: waaA (PC_RS03980, A0A2P9H9N8)
  lipid IVA (E. coli) + CMP-3-deoxy-beta-D-manno-octulosonate = alpha-Kdo-(2->6)-lipid IVA (E. coli) + CMP + H(+) [RHEA:28066]
  alpha-Kdo-(2->6)-lipid IVA (E. coli) + CMP-3-deoxy-beta-D-manno-octulosonate = alpha-Kdo-(2->4)-alpha-Kdo-(2->6)-lipid IVA (E. coli) + CMP + H(+) [RHEA:28062]
  alpha-Kdo-(2->4)-alpha-Kdo-(2->6)-lipid IVA (E. coli) + CMP-3-deoxy-beta-D-manno-octulosonate = alpha-Kdo-(2->8)-alpha-Kdo-(2->4)-alpha-Kdo-(2->6)-lipid IVA (E. coli) + CMP + H(+) [RHEA:28154]
